Pathway: Amino sugar and nucleotide sugar metabolism - Mycolicibacterium aichiense
KEGG pathway maic00520
Organism: Mycolicibacterium aichiense (Prokaryotes > Bacteria > Actinomycetota > Mycolicibacterium)
The steps and any description are KEGG's general ones. This genome's genes are matched to them by orthology.
Class: Metabolism > Glycan biosynthesis and metabolism

UDP-MurNAc biosynthesis, Fru-6P => UDP-MurNAc (module M00995, complete in this genome)
1) D-Fructose 6-phosphate => D-Glucosamine 6-phosphate. L-Glutamine + D-Fructose 6-phosphate <=> L-Glutamate + D-Glucosamine 6-phosphate (R00768, EC 2.6.1.16). Catalysed by glutamine---fructose-6-phosphate transaminase (isomerizing): glmS (MAIC_11000).
2) D-Glucosamine 6-phosphate <=> alpha-D-Glucosamine 1-phosphate. alpha-D-Glucosamine 1-phosphate <=> D-Glucosamine 6-phosphate (R02060, EC 5.4.2.10). Catalysed by phosphoglucosamine mutase: glmM (MAIC_10950).
3) alpha-D-Glucosamine 1-phosphate => N-Acetyl-alpha-D-glucosamine 1-phosphate. Acetyl-CoA + alpha-D-Glucosamine 1-phosphate <=> CoA + N-Acetyl-alpha-D-glucosamine 1-phosphate (R05332, EC 2.3.1.157). Catalysed by bifunctional UDP-N-acetylglucosamine pyrophosphorylase / glucosamine-1-phosphate N-acetyltransferase: glmU (MAIC_10410).
4) N-Acetyl-alpha-D-glucosamine 1-phosphate => UDP-N-acetyl-alpha-D-glucosamine. UTP + N-Acetyl-alpha-D-glucosamine 1-phosphate <=> Diphosphate + UDP-N-acetyl-alpha-D-glucosamine (R00416, EC 2.7.7.23). Catalysed by bifunctional UDP-N-acetylglucosamine pyrophosphorylase / glucosamine-1-phosphate N-acetyltransferase: glmU.
5) UDP-N-acetyl-alpha-D-glucosamine => UDP-N-acetyl-3-(1-carboxyvinyl)-D-glucosamine. Phosphoenolpyruvate + UDP-N-acetyl-alpha-D-glucosamine <=> UDP-N-acetyl-3-(1-carboxyvinyl)-D-glucosamine + Orthophosphate (R00660, EC 2.5.1.7). Catalysed by UDP-N-acetylglucosamine 1-carboxyvinyltransferase: murA (MAIC_39280).
6) UDP-N-acetyl-3-(1-carboxyvinyl)-D-glucosamine => UDP-N-acetylmuramate. UDP-N-acetylmuramate + NAD+ <=> UDP-N-acetyl-3-(1-carboxyvinyl)-D-glucosamine + NADH + H+ (R03191, EC 1.3.1.98). Catalysed by UDP-N-acetylmuramate dehydrogenase: murB (MAIC_48930). Alternatively: UDP-N-acetylmuramate + NADP+ <=> UDP-N-acetyl-3-(1-carboxyvinyl)-D-glucosamine + NADPH + H+ (R03192, EC 1.3.1.98). Catalysed by UDP-N-acetylmuramate dehydrogenase: murB.

UDP-Glc biosynthesis, Glc => UDP-Glc (module M00549, complete in this genome)
1) alpha-D-Glucose => alpha-D-Glucose 6-phosphate. ATP + alpha-D-Glucose <=> ADP + alpha-D-Glucose 6-phosphate (R01786, EC 2.7.1.2). Catalysed by glucokinase: MAIC_46230. Alternatively: Polyphosphate + alpha-D-Glucose <=> Polyphosphate + alpha-D-Glucose 6-phosphate (R02189, EC 2.7.1.63). Catalysed by polyphosphate glucokinase: MAIC_20760.
2) alpha-D-Glucose 6-phosphate <=> D-Glucose 1-phosphate. D-Glucose 1-phosphate <=> alpha-D-Glucose 6-phosphate (R00959, EC 5.4.2.2). Catalysed by phosphoglucomutase: pgm (MAIC_15960).
3) D-Glucose 1-phosphate <=> UDP-glucose. UTP + D-Glucose 1-phosphate <=> Diphosphate + UDP-glucose (R00289, EC 2.7.7.9). Catalysed by UTP--glucose-1-phosphate uridylyltransferase: galU (MAIC_09750).

GDP-Man biosynthesis, Fru-6P => GDP-Man (module M01000, complete in this genome)
1) D-Fructose 6-phosphate <=> D-Mannose 6-phosphate. D-Mannose 6-phosphate <=> D-Fructose 6-phosphate (R00772, EC 5.3.1.8). Catalysed by mannose-6-phosphate isomerase: manA (MAIC_13100).
2) D-Mannose 6-phosphate <=> D-Mannose 1-phosphate (R01818, EC 5.4.2.8). Catalysed by phosphomannomutase: pmmB (MAIC_12440), manB_2 (MAIC_13080).
3) D-Mannose 1-phosphate <=> GDP-mannose. GTP + D-Mannose 1-phosphate <=> Diphosphate + GDP-mannose (R00885, EC 2.7.7.13). Catalysed by mannose-1-phosphate guanylyltransferase: manB_1 (MAIC_13010).

UDP-GlcA/GalA biosynthesis, UDP-Glc => UDP-GlcA => UDP-GalA (module M00999, complete in this genome)
1) UDP-glucose => UDP-glucuronate. UDP-glucose + H2O + 2 NAD+ <=> UDP-glucuronate + 2 NADH + 2 H+ (R00286, EC 1.1.1.22). Catalysed by UDPglucose 6-dehydrogenase: MAIC_46540, MAIC_51580.
2) UDP-glucuronate <=> UDP-D-galacturonate (R01385, EC 5.1.3.6). Catalysed by UDP-glucuronate 4-epimerase: MAIC_45110.

UDP-Galf biosynthesis, UDP-Glc => UDP-Galf (module M01004, complete in this genome)
1) UDP-glucose <=> UDP-alpha-D-galactose (R00291, EC 5.1.3.2). Catalysed by UDP-glucose 4-epimerase: galE1 (MAIC_04380), galE_1 (MAIC_12500), MAIC_48750.
2) UDP-alpha-D-galactose <=> UDP-alpha-D-galactofuranose (R00505, EC 5.4.99.9). Catalysed by UDP-galactopyranose mutase: glf (MAIC_02040).

Further reactions
  D-Glucosamine 6-phosphate => D-Fructose 6-phosphate. D-Glucosamine 6-phosphate + H2O <=> D-Fructose 6-phosphate + Ammonia (R00765, EC 3.5.99.6). Catalysed by glucosamine-6-phosphate deaminase: nagB_1 (MAIC_01190), nagB_2 (MAIC_23760).
  N-Acetyl-D-glucosamine 6-phosphate => D-Glucosamine 6-phosphate. N-Acetyl-D-glucosamine 6-phosphate + H2O <=> D-Glucosamine 6-phosphate + Acetate (R02059, EC 3.5.1.25). Catalysed by N-acetylglucosamine-6-phosphate deacetylase: nagA (MAIC_01180).
  N-Acetyl-D-glucosamine => N-Acetyl-D-glucosamine 6-phosphate. Protein N(pi)-phospho-L-histidine + N-Acetyl-D-glucosamine <=> Protein histidine + N-Acetyl-D-glucosamine 6-phosphate (R05199, EC 2.7.1.193). Catalysed by sugar PTS system EIIA component: MAIC_01200; N-acetylglucosamine PTS system EIICBA or EIICB component: MAIC_01210.
  D-Glucosaminide => D-Glucosamine. D-Glucosamine + D-Glucosaminide <=> D-Glucosaminide + H2O (R01966, EC 3.2.1.165). Catalysed by exo-1,4-beta-D-glucosaminidase: MAIC_28430.
  Chitobiose => N-Acetyl-D-glucosamine. Chitobiose + H2O <=> 2 N-Acetyl-D-glucosamine (R00022, EC 3.2.1.52). Catalysed by beta-N-acetylhexosaminidase: MAIC_53030.
  N-Acetylmuramate => N-Acetylmuramic acid 6-phosphate. N-Acetylmuramate + Protein N(pi)-phospho-L-histidine <=> N-Acetylmuramic acid 6-phosphate + Protein histidine (R08559, EC 2.7.1.192). Catalysed by sugar PTS system EIIA component: MAIC_01200.
  alpha-D-Glucose 6-phosphate <=> beta-D-Fructose 6-phosphate (R02740, EC 5.3.1.9). Catalysed by glucose-6-phosphate isomerase: pgi (MAIC_09340).
  alpha-D-Glucose 6-phosphate <=> D-Fructose 6-phosphate (R13199, EC 5.3.1.9). Catalysed by glucose-6-phosphate isomerase: pgi.
  D-Glucose 1-phosphate <=> ADP-glucose. ATP + D-Glucose 1-phosphate <=> Diphosphate + ADP-glucose (R00948, EC 2.7.7.27). Catalysed by glucose-1-phosphate adenylyltransferase: glgC (MAIC_41720).
  UDP-L-arabinose <=> UDP-L-arabinofuranose (R09009, EC 5.4.99.9). Catalysed by UDP-galactopyranose mutase: glf.
  D-Glucose => alpha-D-Glucose 6-phosphate. Protein N(pi)-phospho-L-histidine + D-Glucose <=> Protein histidine + alpha-D-Glucose 6-phosphate (R02738, EC 2.7.1.199). Catalysed by sugar PTS system EIIA component: MAIC_01200.

Other genes on the map
  gmd (MAIC_46410): GDP-mannose 4,6-dehydratase [K01711; EC 4.2.1.47]
  rmd (MAIC_46420): GDP-6-deoxy-D-mannose reductase [K15856; EC 1.1.1.281]

Modules complete in this genome
  UDP-Glc biosynthesis, Glc => UDP-Glc (M00549)
  UDP-GlcNAc biosynthesis, prokaryotes, Fru-6P => UDP-GlcNAc (M00909)
  UDP-MurNAc biosynthesis, Fru-6P => UDP-MurNAc (M00995)
  UDP-GlcA/GalA biosynthesis, UDP-Glc => UDP-GlcA => UDP-GalA (M00999)
  UDP-Galf biosynthesis, UDP-Glc => UDP-Galf (M01004)
  GDP-Man biosynthesis, Fru-6P => GDP-Man (M01000)
